DNA replication in Stappia taiwanensis

Class: Genetic information processing. Proteins placed by automatic annotation (unreviewed entries).

Member: ribonucleoside-diphosphate reductase (EC 1.17.4.1). Genes: H1W37_17160 (A0A838XST2), H1W37_17165 (A0A838Y347)
  a 2'-deoxyribonucleoside 5'-diphosphate + [thioredoxin]-disulfide + H2O = a ribonucleoside 5'-diphosphate + [thioredoxin]-dithiol [RHEA:23252]
